Menaquinone biosynthesis in Rousettus aegyptiacus

Class: Quinol/quinone metabolism. Proteins placed by automatic annotation (unreviewed entries).

Member: 4-hydroxybenzoate polyprenyltransferase (EC 2.5.1.39). Genes: HJG63_020223 (A0A7J8KJ71)
  menadiol + (2E,6E,10E)-geranylgeranyl diphosphate = menaquinol-4 + diphosphate [RHEA:74083]
  all-trans-decaprenyl diphosphate + 4-hydroxybenzoate = 4-hydroxy-3-(all-trans-decaprenyl)benzoate + diphosphate [RHEA:44564]
